Organism: Vaccinium macrocarpon
Source: MapMan bin assignment (PLAZA 5.0)

DNA-dependent polymerase (Pol) complexes (30):
vmacro01621, vmacro02010, vmacro03011, vmacro03592, vmacro04378, vmacro06714, vmacro07817, vmacro07932, vmacro08407, vmacro08408, vmacro08613, vmacro09451, vmacro12301, vmacro12694, vmacro12980, vmacro13583, vmacro13676, vmacro13779, vmacro14006, vmacro14563, vmacro14731, vmacro15189, vmacro15903, vmacro15951, vmacro16529,
vmacro19519, vmacro20114, vmacro20497, vmacro20776, vmacro21146

Polymerase I-dependent transcription (8):
vmacro01013, vmacro01260, vmacro22224, vmacro10400, vmacro18474, vmacro17849, vmacro01166, vmacro15379

Polymerase II-dependent transcription (160):
vmacro08853, vmacro08996, vmacro13851, vmacro00426, vmacro23486, vmacro22793, vmacro06306, vmacro14724, vmacro02843, vmacro01196, vmacro22994, vmacro22069, vmacro18024, vmacro00989, vmacro06054, vmacro15893, vmacro09145, vmacro02566, vmacro13818, vmacro15173, vmacro16504, vmacro17679, vmacro17520, vmacro18678, vmacro04719,
vmacro02301, vmacro01596, vmacro10537, vmacro21449, vmacro21598, vmacro19087, vmacro05955, vmacro14937, vmacro15409, vmacro16353, vmacro03179, vmacro20401, vmacro17893, vmacro12684, vmacro15378, vmacro22299, vmacro06919, vmacro07099, vmacro23248, vmacro17023, vmacro06181, vmacro02668, vmacro21082, vmacro02942, vmacro00623,
vmacro14285, vmacro14329, vmacro18747, vmacro04269, vmacro09952, vmacro14676, vmacro09003, vmacro21127, vmacro16010, vmacro10604, vmacro16727, vmacro12201, vmacro23155, vmacro18297, vmacro13054, vmacro18298, vmacro13781, vmacro11499, vmacro21922, vmacro01564, vmacro04096, vmacro08119, vmacro07289, vmacro06329, vmacro08033,
vmacro16709, vmacro14878, vmacro13784, vmacro21084, vmacro09377, vmacro01512, vmacro04625, vmacro17791, vmacro01974, vmacro11116, vmacro06121, vmacro08269, vmacro07281, vmacro19954, vmacro04578, vmacro09932, vmacro08259, vmacro22041, vmacro14678, vmacro11393, vmacro15772, vmacro05445, vmacro18295, vmacro00213, vmacro08945,
vmacro09847, vmacro14557, vmacro00825, vmacro03576, vmacro07719, vmacro21694, vmacro20544, vmacro00212, vmacro10307, vmacro00266, vmacro21916, vmacro00393, vmacro05092, vmacro19077, vmacro16907, vmacro05550, vmacro17407, vmacro09069, vmacro07083, vmacro02412, vmacro15120, vmacro13785, vmacro15900, vmacro23472, vmacro16658,
vmacro10787, vmacro17161, vmacro20377, vmacro15039, vmacro13943, vmacro07738, vmacro08975, vmacro09609, vmacro03646, vmacro05118, vmacro12071, vmacro13290, vmacro06089, vmacro11252, vmacro18853, vmacro06915, vmacro07156, vmacro03652, vmacro06328, vmacro02845, vmacro07988, vmacro03029, vmacro02624, vmacro03693, vmacro09484,
vmacro21384, vmacro18296, vmacro18833, vmacro01063, vmacro20358, vmacro10614, vmacro13053, vmacro15735, vmacro18738, vmacro15055

Polymerase III-dependent transcription (27):
vmacro00914, vmacro01431, vmacro01730, vmacro04269, vmacro06690, vmacro06691, vmacro07772, vmacro07910, vmacro08610, vmacro09145, vmacro09835, vmacro10812, vmacro11452, vmacro15025, vmacro15026, vmacro15027, vmacro15028, vmacro15029, vmacro15435, vmacro16904, vmacro18115, vmacro18986, vmacro20470, vmacro21316, vmacro21662,
vmacro22810, vmacro23125

Transcriptional regulation (1312):
vmacro00006, vmacro00012, vmacro00013, vmacro00021, vmacro00022, vmacro00023, vmacro00049, vmacro00073, vmacro00109, vmacro00130, vmacro00137, vmacro00149, vmacro00150, vmacro00174, vmacro00233, vmacro00285, vmacro00288, vmacro00307, vmacro00311, vmacro00319, vmacro00324, vmacro00330, vmacro00336, vmacro00337, vmacro00343,
vmacro00350, vmacro00391, vmacro00402, vmacro00469, vmacro00477, vmacro00482, vmacro00541, vmacro00569, vmacro00597, vmacro00617, vmacro00634, vmacro00642, vmacro00647, vmacro00651, vmacro00699, vmacro00765, vmacro00786, vmacro00849, vmacro00851, vmacro00861, vmacro00866, vmacro00885, vmacro00915, vmacro00928, vmacro00935,
vmacro00976, vmacro00988, vmacro00993, vmacro01008, vmacro01034, vmacro01052, vmacro01053, vmacro01056, vmacro01124, vmacro01238, vmacro01239, vmacro01264, vmacro01274, vmacro01275, vmacro01276, vmacro01295, vmacro01309, vmacro01310, vmacro01340, vmacro01363, vmacro01365, vmacro01378, vmacro01382, vmacro01383, vmacro01451,
vmacro01455, vmacro01532, vmacro01562, vmacro01575, vmacro01614, vmacro01615, vmacro01628, vmacro01663, vmacro01664, vmacro01675, vmacro01681, vmacro01687, vmacro01731, vmacro01732, vmacro01735, vmacro01795, vmacro01796, vmacro01808, vmacro01856, vmacro01867, vmacro01896, vmacro01901, vmacro01912, vmacro01931, vmacro01932,
vmacro01933, vmacro01934, vmacro01970, vmacro01985, vmacro01994, vmacro02036, vmacro02041, vmacro02048, vmacro02059, vmacro02075, vmacro02081, vmacro02094, vmacro02099, vmacro02164, vmacro02165, vmacro02173, vmacro02193, vmacro02194, vmacro02195, vmacro02196, vmacro02197, vmacro02198, vmacro02199, vmacro02217, vmacro02238,
vmacro02272, vmacro02313, vmacro02329, vmacro02330, vmacro02341, vmacro02348, vmacro02366, vmacro02370, vmacro02379, vmacro02388, vmacro02389, vmacro02399, vmacro02417, vmacro02421, vmacro02484, vmacro02486, vmacro02487, vmacro02495, vmacro02501, vmacro02517, vmacro02541, vmacro02551, vmacro02564, vmacro02587, vmacro02589,
vmacro02642, vmacro02657, vmacro02658, vmacro02659, vmacro02661, vmacro02671, vmacro02732, vmacro02742, vmacro02757, vmacro02784, vmacro02802, vmacro02811, vmacro02818, vmacro02829, vmacro02832, vmacro02833, vmacro02839, vmacro02857, vmacro02868, vmacro02887, vmacro02892, vmacro02894, vmacro02911, vmacro02926, vmacro02981,
vmacro02983, vmacro02992, vmacro03049, vmacro03050, vmacro03051, vmacro03052, vmacro03053, vmacro03054, vmacro03055, vmacro03056, vmacro03057, vmacro03058, vmacro03085, vmacro03110, vmacro03114, vmacro03145, vmacro03163, vmacro03166, vmacro03185, vmacro03193, vmacro03200, vmacro03202, vmacro03225, vmacro03254, vmacro03267,
vmacro03314, vmacro03325, vmacro03333, vmacro03344, vmacro03390, vmacro03429, vmacro03445, vmacro03464, vmacro03556, vmacro03565, vmacro03585, vmacro03586, vmacro03609, vmacro03665, vmacro03675, vmacro03683, vmacro03700, vmacro03736, vmacro03738, vmacro03746, vmacro03788, vmacro03802, vmacro03826, vmacro03895, vmacro03897,
vmacro03902, vmacro03911, vmacro03930, vmacro03943, vmacro03956, vmacro03960, vmacro03969, vmacro04022, vmacro04024, vmacro04043, vmacro04087, vmacro04111, vmacro04116, vmacro04124, vmacro04147, vmacro04148, vmacro04154, vmacro04158, vmacro04179, vmacro04180, vmacro04184, vmacro04195, vmacro04232, vmacro04270, vmacro04285,
vmacro04306, vmacro04315, vmacro04319, vmacro04320, vmacro04334, vmacro04347, vmacro04417, vmacro04424, vmacro04426, vmacro04429, vmacro04433, vmacro04444, vmacro04446, vmacro04456, vmacro04509, vmacro04516, vmacro04531, vmacro04533, vmacro04552, vmacro04553, vmacro04557, vmacro04597, vmacro04598, vmacro04610, vmacro04628,
vmacro04642, vmacro04643, vmacro04648, vmacro04655, vmacro04657, vmacro04709, vmacro04775, vmacro04866, vmacro04894, vmacro04998, vmacro05098, vmacro05142, vmacro05146, vmacro05159, vmacro05177, vmacro05192, vmacro05216, vmacro05221, vmacro05242, vmacro05274, vmacro05294, vmacro05312, vmacro05331, vmacro05345, vmacro05357,
vmacro05365, vmacro05375, vmacro05393, vmacro05399, vmacro05429, vmacro05437, vmacro05466, vmacro05481, vmacro05616, vmacro05639, vmacro05641, vmacro05680, vmacro05681, vmacro05687, vmacro05695, vmacro05698, vmacro05710, vmacro05719, vmacro05726, vmacro05782, vmacro05817, vmacro05841, vmacro05845, vmacro05873, vmacro05900,
vmacro05912, vmacro05913, vmacro05916, vmacro05970, vmacro05983, vmacro05993, vmacro05996, vmacro06018, vmacro06087, vmacro06098, vmacro06103, vmacro06108, vmacro06133, vmacro06143, vmacro06146, vmacro06149, vmacro06216, vmacro06240, vmacro06280, vmacro06289, vmacro06298, vmacro06313, vmacro06330, vmacro06350, vmacro06353,
vmacro06383, vmacro06429, vmacro06457, vmacro06460, vmacro06527, vmacro06575, vmacro06615, vmacro06624, vmacro06640, vmacro06655, vmacro06684, vmacro06701, vmacro06705, vmacro06713, vmacro06715, vmacro06718, vmacro06730, vmacro06731, vmacro06732, vmacro06739, vmacro06748, vmacro06751, vmacro06752, vmacro06789, vmacro06838,
vmacro06840, vmacro06889, vmacro06899, vmacro06900, vmacro06925, vmacro06949, vmacro06957, vmacro06970, vmacro06990, vmacro06998, vmacro07001, vmacro07052, vmacro07067, vmacro07068, vmacro07093, vmacro07192, vmacro07195, vmacro07196, vmacro07215, vmacro07262, vmacro07272, vmacro07286, vmacro07299, vmacro07339, vmacro07343,
vmacro07359, vmacro07361, vmacro07378, vmacro07382, vmacro07404, vmacro07431, vmacro07439, vmacro07440, vmacro07441, vmacro07462, vmacro07488, vmacro07563, vmacro07600, vmacro07601, vmacro07635, vmacro07664, vmacro07698, vmacro07826, vmacro07835, vmacro07841, vmacro07868, vmacro07896, vmacro07931, vmacro07933, vmacro07938,
vmacro07943, vmacro07973, vmacro07981, vmacro07996, vmacro08005, vmacro08021, vmacro08023, vmacro08027, vmacro08058, vmacro08067, vmacro08079, vmacro08080, vmacro08107, vmacro08111, vmacro08112, vmacro08128, vmacro08205, vmacro08227, vmacro08282, vmacro08370, vmacro08399, vmacro08442, vmacro08471, vmacro08472, vmacro08486,
vmacro08644, vmacro08652, vmacro08686, vmacro08690, vmacro08695, vmacro08716, vmacro08724, vmacro08754, vmacro08757, vmacro08758, vmacro08804, vmacro08825, vmacro08833, vmacro08866, vmacro08881, vmacro08927, vmacro08937, vmacro08965, vmacro08992, vmacro09077, vmacro09109, vmacro09147, vmacro09151, vmacro09170, vmacro09231,
vmacro09241, vmacro09247, vmacro09269, vmacro09299, vmacro09300, vmacro09322, vmacro09323, vmacro09331, vmacro09369, vmacro09395, vmacro09467, vmacro09483, vmacro09503, vmacro09522, vmacro09524, vmacro09547, vmacro09589, vmacro09604, vmacro09670, vmacro09671, vmacro09749, vmacro09757, vmacro09759, vmacro09778, vmacro09780,
vmacro09787, vmacro09795, vmacro09812, vmacro09846, vmacro09857, vmacro09861, vmacro09862, vmacro09873, vmacro09874, vmacro09884, vmacro09921, vmacro09922, vmacro09923, vmacro09962, vmacro09980, vmacro10001, vmacro10026, vmacro10027, vmacro10029, vmacro10064, vmacro10068, vmacro10078, vmacro10102, vmacro10107, vmacro10136,
vmacro10151, vmacro10160, vmacro10167, vmacro10218, vmacro10219, vmacro10256, vmacro10257, vmacro10258, vmacro10314, vmacro10350, vmacro10353, vmacro10378, vmacro10408, vmacro10429, vmacro10454, vmacro10460, vmacro10472, vmacro10524, vmacro10525, vmacro10529, vmacro10531, vmacro10534, vmacro10535, vmacro10542, vmacro10554,
vmacro10570, vmacro10576, vmacro10639, vmacro10645, vmacro10688, vmacro10748, vmacro10749, vmacro10763, vmacro10774, vmacro10827, vmacro10829, vmacro10833, vmacro10868, vmacro10892, vmacro10945, vmacro10974, vmacro10975, vmacro11055, vmacro11076, vmacro11124, vmacro11153, vmacro11154, vmacro11167, vmacro11213, vmacro11229,
vmacro11247, vmacro11248, vmacro11274, vmacro11337, vmacro11342, vmacro11362, vmacro11397, vmacro11403, vmacro11449, vmacro11477, vmacro11494, vmacro11496, vmacro11514, vmacro11529, vmacro11534, vmacro11538, vmacro11540, vmacro11541, vmacro11559, vmacro11562, vmacro11571, vmacro11646, vmacro11648, vmacro11654, vmacro11673,
vmacro11695, vmacro11706, vmacro11720, vmacro11754, vmacro11760, vmacro11770, vmacro11777, vmacro11780, vmacro11790, vmacro11816, vmacro11824, vmacro11825, vmacro11835, vmacro11870, vmacro11882, vmacro11891, vmacro11895, vmacro11903, vmacro11907, vmacro11909, vmacro11925, vmacro11926, vmacro11928, vmacro11944, vmacro11960,
vmacro11970, vmacro12062, vmacro12081, vmacro12086, vmacro12104, vmacro12105, vmacro12106, vmacro12155, vmacro12156, vmacro12189, vmacro12217, vmacro12223, vmacro12226, vmacro12230, vmacro12238, vmacro12255, vmacro12279, vmacro12344, vmacro12350, vmacro12360, vmacro12369, vmacro12377, vmacro12420, vmacro12468, vmacro12475,
vmacro12492, vmacro12497, vmacro12541, vmacro12544, vmacro12604, vmacro12635, vmacro12637, vmacro12646, vmacro12651, vmacro12653, vmacro12661, vmacro12663, vmacro12665, vmacro12666, vmacro12748, vmacro12762, vmacro12769, vmacro12809, vmacro12826, vmacro12862, vmacro12870, vmacro12879, vmacro12881, vmacro12894, vmacro12925,
vmacro12939, vmacro12961, vmacro12963, vmacro12964, vmacro12985, vmacro12991, vmacro13025, vmacro13044, vmacro13095, vmacro13105, vmacro13127, vmacro13167, vmacro13168, vmacro13176, vmacro13177, vmacro13196, vmacro13198, vmacro13224, vmacro13230, vmacro13238, vmacro13262, vmacro13283, vmacro13285, vmacro13294, vmacro13300,
vmacro13302, vmacro13306, vmacro13323, vmacro13330, vmacro13342, vmacro13344, vmacro13353, vmacro13355, vmacro13390, vmacro13393, vmacro13431, vmacro13432, vmacro13439, vmacro13448, vmacro13455, vmacro13462, vmacro13463, vmacro13474, vmacro13484, vmacro13510, vmacro13566, vmacro13568, vmacro13577, vmacro13616, vmacro13618,
vmacro13651, vmacro13658, vmacro13670, vmacro13702, vmacro13709, vmacro13710, vmacro13725, vmacro13758, vmacro13815, vmacro13828, vmacro13842, vmacro13849, vmacro13850, vmacro13878, vmacro13903, vmacro13904, vmacro13920, vmacro13945, vmacro13969, vmacro13972, vmacro13974, vmacro14011, vmacro14012, vmacro14017, vmacro14026,
vmacro14035, vmacro14044, vmacro14052, vmacro14064, vmacro14102, vmacro14108, vmacro14125, vmacro14137, vmacro14138, vmacro14140, vmacro14141, vmacro14173, vmacro14174, vmacro14180, vmacro14187, vmacro14188, vmacro14190, vmacro14196, vmacro14230, vmacro14268, vmacro14281, vmacro14326, vmacro14333, vmacro14334, vmacro14349,
vmacro14380, vmacro14385, vmacro14389, vmacro14400, vmacro14401, vmacro14402, vmacro14417, vmacro14434, vmacro14446, vmacro14470, vmacro14485, vmacro14504, vmacro14525, vmacro14545, vmacro14546, vmacro14580, vmacro14584, vmacro14586, vmacro14623, vmacro14631, vmacro14639, vmacro14653, vmacro14691, vmacro14709, vmacro14728,
vmacro14736, vmacro14755, vmacro14770, vmacro14799, vmacro14805, vmacro14815, vmacro14833, vmacro14834, vmacro14851, vmacro14852, vmacro14853, vmacro14862, vmacro14876, vmacro14888, vmacro14889, vmacro14930, vmacro14962, vmacro14964, vmacro15030, vmacro15031, vmacro15033, vmacro15034, vmacro15051, vmacro15069, vmacro15075,
vmacro15076, vmacro15077, vmacro15078, vmacro15122, vmacro15137, vmacro15165, vmacro15175, vmacro15177, vmacro15192, vmacro15199, vmacro15201, vmacro15249, vmacro15261, vmacro15264, vmacro15291, vmacro15314, vmacro15363, vmacro15401, vmacro15430, vmacro15432, vmacro15461, vmacro15527, vmacro15558, vmacro15569, vmacro15594,
vmacro15618, vmacro15692, vmacro15708, vmacro15730, vmacro15731, vmacro15733, vmacro15751, vmacro15824, vmacro15846, vmacro15869, vmacro15880, vmacro15915, vmacro15917, vmacro15919, vmacro15924, vmacro15935, vmacro15937, vmacro16002, vmacro16042, vmacro16055, vmacro16066, vmacro16073, vmacro16078, vmacro16086, vmacro16097,
vmacro16098, vmacro16101, vmacro16150, vmacro16218, vmacro16223, vmacro16226, vmacro16245, vmacro16255, vmacro16289, vmacro16303, vmacro16308, vmacro16338, vmacro16339, vmacro16343, vmacro16375, vmacro16442, vmacro16447, vmacro16448, vmacro16449, vmacro16477, vmacro16479, vmacro16482, vmacro16517, vmacro16543, vmacro16547,
vmacro16557, vmacro16568, vmacro16578, vmacro16593, vmacro16602, vmacro16603, vmacro16608, vmacro16638, vmacro16700, vmacro16707, vmacro16752, vmacro16756, vmacro16839, vmacro16840, vmacro16855, vmacro16873, vmacro16903, vmacro16951, vmacro16970, vmacro17005, vmacro17025, vmacro17038, vmacro17047, vmacro17049, vmacro17101,
vmacro17106, vmacro17112, vmacro17154, vmacro17155, vmacro17183, vmacro17184, vmacro17188, vmacro17217, vmacro17218, vmacro17222, vmacro17238, vmacro17241, vmacro17242, vmacro17252, vmacro17254, vmacro17256, vmacro17258, vmacro17278, vmacro17301, vmacro17310, vmacro17349, vmacro17358, vmacro17382, vmacro17412, vmacro17414,
vmacro17425, vmacro17442, vmacro17446, vmacro17463, vmacro17465, vmacro17488, vmacro17515, vmacro17516, vmacro17525, vmacro17536, vmacro17540, vmacro17543, vmacro17553, vmacro17560, vmacro17561, vmacro17630, vmacro17659, vmacro17661, vmacro17673, vmacro17677, vmacro17710, vmacro17733, vmacro17737, vmacro17850, vmacro17858,
vmacro17862, vmacro17865, vmacro17874, vmacro17913, vmacro17926, vmacro17953, vmacro17958, vmacro17963, vmacro17968, vmacro17998, vmacro18003, vmacro18004, vmacro18009, vmacro18010, vmacro18013, vmacro18014, vmacro18019, vmacro18036, vmacro18051, vmacro18065, vmacro18076, vmacro18122, vmacro18130, vmacro18165, vmacro18169,
vmacro18182, vmacro18183, vmacro18190, vmacro18193, vmacro18196, vmacro18200, vmacro18259, vmacro18292, vmacro18307, vmacro18317, vmacro18319, vmacro18354, vmacro18355, vmacro18356, vmacro18359, vmacro18367, vmacro18370, vmacro18374, vmacro18473, vmacro18475, vmacro18485, vmacro18509, vmacro18512, vmacro18520, vmacro18521,
vmacro18530, vmacro18551, vmacro18561, vmacro18595, vmacro18618, vmacro18622, vmacro18663, vmacro18664, vmacro18689, vmacro18754, vmacro18774, vmacro18775, vmacro18780, vmacro18818, vmacro18832, vmacro18861, vmacro18866, vmacro18869, vmacro18878, vmacro18912, vmacro18965, vmacro18987, vmacro18997, vmacro19012, vmacro19038,
vmacro19044, vmacro19055, vmacro19075, vmacro19078, vmacro19118, vmacro19125, vmacro19144, vmacro19151, vmacro19153, vmacro19169, vmacro19170, vmacro19185, vmacro19190, vmacro19227, vmacro19240, vmacro19253, vmacro19316, vmacro19318, vmacro19333, vmacro19334, vmacro19343, vmacro19353, vmacro19363, vmacro19380, vmacro19390,
vmacro19395, vmacro19404, vmacro19432, vmacro19478, vmacro19495, vmacro19496, vmacro19497, vmacro19529, vmacro19534, vmacro19560, vmacro19575, vmacro19584, vmacro19596, vmacro19635, vmacro19717, vmacro19757, vmacro19759, vmacro19795, vmacro19797, vmacro19817, vmacro19824, vmacro19875, vmacro19906, vmacro19911, vmacro19953,
vmacro19962, vmacro19984, vmacro20007, vmacro20043, vmacro20044, vmacro20067, vmacro20140, vmacro20158, vmacro20160, vmacro20190, vmacro20209, vmacro20239, vmacro20288, vmacro20309, vmacro20332, vmacro20349, vmacro20359, vmacro20375, vmacro20376, vmacro20404, vmacro20420, vmacro20428, vmacro20439, vmacro20466, vmacro20473,
vmacro20479, vmacro20480, vmacro20572, vmacro20580, vmacro20596, vmacro20608, vmacro20611, vmacro20630, vmacro20635, vmacro20636, vmacro20641, vmacro20683, vmacro20686, vmacro20698, vmacro20702, vmacro20720, vmacro20741, vmacro20759, vmacro20789, vmacro20815, vmacro20843, vmacro20879, vmacro20897, vmacro20921, vmacro20952,
vmacro20954, vmacro20982, vmacro20984, vmacro20997, vmacro21029, vmacro21036, vmacro21037, vmacro21152, vmacro21186, vmacro21202, vmacro21258, vmacro21259, vmacro21267, vmacro21336, vmacro21348, vmacro21368, vmacro21400, vmacro21403, vmacro21411, vmacro21414, vmacro21417, vmacro21424, vmacro21440, vmacro21441, vmacro21442,
vmacro21483, vmacro21490, vmacro21497, vmacro21499, vmacro21500, vmacro21502, vmacro21504, vmacro21551, vmacro21581, vmacro21582, vmacro21584, vmacro21613, vmacro21649, vmacro21652, vmacro21677, vmacro21680, vmacro21684, vmacro21697, vmacro21708, vmacro21710, vmacro21712, vmacro21738, vmacro21741, vmacro21743, vmacro21745,
vmacro21748, vmacro21768, vmacro21774, vmacro21872, vmacro21881, vmacro21888, vmacro21911, vmacro21913, vmacro21915, vmacro21918, vmacro21925, vmacro21929, vmacro22039, vmacro22040, vmacro22045, vmacro22050, vmacro22061, vmacro22062, vmacro22082, vmacro22098, vmacro22102, vmacro22118, vmacro22134, vmacro22181, vmacro22214,
vmacro22261, vmacro22262, vmacro22335, vmacro22433, vmacro22434, vmacro22453, vmacro22460, vmacro22461, vmacro22491, vmacro22493, vmacro22499, vmacro22507, vmacro22521, vmacro22538, vmacro22544, vmacro22545, vmacro22546, vmacro22559, vmacro22569, vmacro22577, vmacro22591, vmacro22594, vmacro22654, vmacro22656, vmacro22685,
vmacro22686, vmacro22692, vmacro22721, vmacro22722, vmacro22729, vmacro22731, vmacro22739, vmacro22761, vmacro22765, vmacro22818, vmacro22825, vmacro22840, vmacro22843, vmacro22904, vmacro22915, vmacro22916, vmacro22937, vmacro23014, vmacro23018, vmacro23022, vmacro23027, vmacro23099, vmacro23100, vmacro23101, vmacro23111,
vmacro23131, vmacro23153, vmacro23162, vmacro23163, vmacro23164, vmacro23175, vmacro23176, vmacro23177, vmacro23191, vmacro23217, vmacro23226, vmacro23239, vmacro23246, vmacro23253, vmacro23269, vmacro23300, vmacro23301, vmacro23307, vmacro23345, vmacro23348, vmacro23359, vmacro23371, vmacro23373, vmacro23374, vmacro23375,
vmacro23396, vmacro23410, vmacro23423, vmacro23433, vmacro23434, vmacro23452, vmacro23453, vmacro23457, vmacro23461, vmacro23468, vmacro23504, vmacro23507

Organelle machinery (77):
vmacro16875, vmacro19968, vmacro01312, vmacro06069, vmacro08120, vmacro11698, vmacro22959, vmacro08117, vmacro20223, vmacro02491, vmacro15248, vmacro02103, vmacro17000, vmacro05606, vmacro12175, vmacro15246, vmacro00485, vmacro15427, vmacro20822, vmacro12919, vmacro12917, vmacro08121, vmacro19344, vmacro06358, vmacro19967,
vmacro08113, vmacro20110, vmacro11364, vmacro19969, vmacro03026, vmacro02490, vmacro08122, vmacro16296, vmacro06396, vmacro11560, vmacro14219, vmacro08115, vmacro04883, vmacro13134, vmacro10468, vmacro17159, vmacro17816, vmacro06072, vmacro08114, vmacro03562, vmacro08118, vmacro16667, vmacro13600, vmacro23287, vmacro18734,
vmacro16654, vmacro22403, vmacro07418, vmacro12918, vmacro03427, vmacro13057, vmacro09111, vmacro15247, vmacro02816, vmacro03489, vmacro16714, vmacro12920, vmacro19244, vmacro20530, vmacro10157, vmacro16279, vmacro17002, vmacro06574, vmacro13759, vmacro05270, vmacro03490, vmacro07463, vmacro02492, vmacro21240, vmacro18326,
vmacro22402, vmacro18327

MapMan bin: RNA biosynthesis
Identifier: 15
Child terms with annotated genes: RNA biosynthesis > DNA-dependent RNA polymerase (Pol) complexes (30); RNA biosynthesis > RNA polymerase I-dependent transcription (8); RNA biosynthesis > RNA polymerase II-dependent transcription (160); RNA biosynthesis > RNA polymerase III-dependent transcription (27); RNA biosynthesis > transcriptional regulation (1312); RNA biosynthesis > organelle machinery (77)
